One subsystem of AGORA2 Arcanobacterium haemolyticum DSM 20595, a genome-scale metabolic model of Arcanobacterium haemolyticum DSM 20595, version 2.01: 23 reactions and 23 genes.

1. alcohol dehydrogenase (ethanol), EC 1.1.1.1, 1.1.1.71
   Ethanol + Nicotinamide adenine dinucleotide <=> Acetaldehyde + proton + Nicotinamide adenine dinucleotide - reduced  (cytosol)
   Genes: g.2746.peg.1576 or g.2746.peg.1576

2. Enolase, EC 4.2.1.11
   D-Glycerate 2-phosphate <=> Water + Phosphoenolpyruvate  (cytosol)
   Genes: 644284.3.1476_3.peg

3. Pyruvate Kinase, EC 2.7.1.40
   ADP + proton + Phosphoenolpyruvate => ATP + Pyruvate  (cytosol)
   Genes: 644284.3.882_36.peg

4. L-Lactate Dehydrogenase, EC 1.1.1.27
   L-lactate + Nicotinamide adenine dinucleotide <=> proton + Nicotinamide adenine dinucleotide - reduced + Pyruvate  (cytosol)
   Genes: g.2746.peg.529 or g.2746.peg.529

5. Pyruvate,phosphate dikinase., EC 2.7.9.1
   ATP + hydrogenphosphate + Pyruvate => AMP + proton + Phosphoenolpyruvate + Diphosphate  (cytosol)
   Genes: g.2746.peg.465

6. fructose-1-phosphate kinase, EC 2.7.1.56
   ATP + D-Fructose 1-phosphate => ADP + D-Fructose 1,6-bisphosphate + proton  (cytosol)
   Genes: g.2746.peg.401

7. Fructose-Bisphosphate Aldolase, EC 4.1.2.13
   D-Fructose 1,6-bisphosphate <=> Dihydroxyacetone phosphate + Glyceraldehyde 3-phosphate  (cytosol)
   Genes: 644284.3.192_5.peg

8. Triose-Phosphate Isomerase, EC 5.3.1.1
   Dihydroxyacetone phosphate <=> Glyceraldehyde 3-phosphate  (cytosol)
   Genes: 644284.3.863_45.peg

9. Glyceraldehyde-3-Phosphate Dehydrogenase, EC 1.2.1.12, 1.2.1.59
   Glyceraldehyde 3-phosphate + Nicotinamide adenine dinucleotide + hydrogenphosphate <=> 3-Phospho-D-glyceroyl phosphate + proton + Nicotinamide adenine dinucleotide - reduced  (cytosol)
   Genes: 644284.3.865_11.peg

10. Phosphoglycerate Kinase, EC 2.7.2.3
   3-Phospho-D-glycerate + ATP <=> 3-Phospho-D-glyceroyl phosphate + ADP  (cytosol)
   Genes: 644284.3.864_30.peg

11. glucose-1-phosphate adenylyltransferase, EC 2.7.7.27
   ATP + D-Glucose 1-phosphate + proton => ADP alpha-D-glucoside(2-) + Diphosphate  (cytosol)
   Genes: unknown gene and g.2746.peg.1176

12. Polyphosphate glucokinase (EC 2.7.1.63)
   D-glucose + triphosphate(5-) => D-Glucose 6-phosphate + proton + Diphosphate  (cytosol)
   Genes: 644284.3.peg.1311 or 644284.3.peg.710

13. alpha-D-Glucose 6-phosphate ketol-isomerase, EC 5.3.1.9
   D-Glucose 6-phosphate <=> beta-D-glucose 6-phosphate  (cytosol)
   Genes: g.2746.peg.167

14. beta-D-Glucose 6-phosphate ketol-isomerase, EC 5.3.1.9
   beta-D-glucose 6-phosphate <=> D-Fructose 6-phosphate  (cytosol)
   Genes: g.2746.peg.167

15. Phosphofructokinase, EC 2.7.1.11
   ATP + D-Fructose 6-phosphate => ADP + D-Fructose 1,6-bisphosphate + proton  (cytosol)
   Genes: 644284.3.1261_24.peg

16. Pyrophosphate--fructose 6-phosphate 1-phosphotransferase, beta subunit (EC 2.7.1.90)
   D-Fructose 6-phosphate + Diphosphate => D-Fructose 1,6-bisphosphate + proton + hydrogenphosphate  (cytosol)
   Genes: 644284.3.736_26.peg

17. Glucose-6-Phosphate Isomerase, EC 5.3.1.9
   D-Glucose 6-phosphate <=> D-Fructose 6-phosphate  (cytosol)
   Genes: 644284.3.1259_27.peg

18. Phosphoglucomutase, EC 5.4.2.2, 5.4.2.5, 5.4.2.8
   D-Glucose 1-phosphate <=> D-Glucose 6-phosphate  (cytosol)
   Genes: g.2746.peg.564

19. Hexokinase (D-Glucose:ATP), EC 2.7.1.1, 2.7.1.2
   ATP + D-glucose => ADP + D-Glucose 6-phosphate + proton  (cytosol)

20. pyruvate dehydrogenase (dihydrolipoamide dehydrogenase), EC 1.8.1.4
   dihydrolipoamide + Nicotinamide adenine dinucleotide => proton + lipoamide + Nicotinamide adenine dinucleotide - reduced  (cytosol)
   Genes: g.2746.peg.1490

21. Phosphoenolpyruvate Carboxykinase (GTP), EC 4.1.1.32
   GTP + Oxaloacetate => Carbon dioxide + GDP + Phosphoenolpyruvate  (cytosol)
   Genes: 644284.3.201_21.peg

22. Phosphofructokinase, EC 2.7.1.11
   ATP + D-Tagatose 6-phosphate => ADP + proton + D-Tagatose 1,6-biphosphate  (cytosol)
   Genes: g.2746.peg.1283 or g.2746.peg.401

23. Phosphoglycerate Mutase, EC 5.4.2.1, 5.4.2.11, 5.4.2.12
   D-Glycerate 2-phosphate <=> 3-Phospho-D-glycerate  (cytosol)
   Genes: 644284.3.1621_33.peg or 644284.3.715_33.peg

Subsystem: Glycolysis/gluconeogenesis